Translation factors in Listeria monocytogenes EGD-e

Genome GCF_000196035.1 (Bacilli); 11 of 21 orthologous groups present.

- TufA, Translation elongation factor EF-Tu, a GTPase (COG0050): lmo2653 (NP_466175.1, 395 aa)
- Pth, Peptidyl-tRNA hydrolase (COG0193; EC 3.1.1.29): lmo0213 (NP_463744.1, 186 aa)
  an N-acyl-L-alpha-aminoacyl-tRNA + H2O = an N-acyl-L-amino acid + a tRNA + H(+)
- PrfA, Protein chain release factor RF1 (COG0216): lmo2543 (NP_466066.1, 358 aa)
- Efp, Translation elongation factor P (EF-P)/translation initiation factor 5A (eIF-5A) (COG0231): lmo1355 (NP_464880.1, 185 aa)
- Tsf, Translation elongation factor EF-Ts (COG0264): lmo1657 (NP_465182.1, 294 aa)
- InfC, Translation initiation factor IF-3 (COG0290): lmo1785 (NP_465310.1, 171 aa)
- InfA, Translation initiation factor IF-1 (COG0361): lmo2610 (NP_466133.1, 72 aa)
- FusA, Translation elongation factor EF-G, a GTPase (COG0480): lmo2654 (NP_466176.1, 695 aa)
- InfB, Translation initiation factor IF-2, a GTPase (COG0532): lmo1325 (NP_464850.1, 779 aa)
- PrfB, Protein chain release factor PrfB (COG1186): lmo2509 (NP_466032.1, 327 aa)
- PrfC, Peptide chain release factor RF-3 (COG4108): lmo0988 (NP_464513.1, 522 aa)
Not found in this genome: SUI1 (COG0023), SUI2 (COG1093), GCD2 (COG1184), eRF1 (COG1503), GCD7 (COG1601), TIF6 (COG1976), EFB1 (COG2092), SelB (COG3276), TEF1 (COG5256), GCD11 (COG5257)
